A KEGG organism pathway
Organism: Aliarcobacter butzleri RM4018 (Prokaryotes > Bacteria > Campylobacterota > Aliarcobacter)
The steps and any description are KEGG's general ones. This genome's genes are matched to them by orthology.

## Genes
  htpG (Abu_1547): molecular chaperone HtpG [K04079]
  Abu_2289: HSP20 family protein [K13993]

Name of this pathway: Protein processing in endoplasmic reticulum - Aliarcobacter butzleri RM4018
KEGG pathway abu04141
Class: Genetic Information Processing > Folding, sorting and degradation
